EMBL GEMs Hydrogenoanaerobacterium saccharovorans CGMCC 1 5070: Membrane Lipid Metabolism
Organism: Hydrogenoanaerobacterium saccharovorans CGMCC 1 5070
26 reactions and 5 genes.
The model file names no subsystems; reactions are grouped by the subsystem or pathway that their identifiers have in BiGG, VMH, KEGG or MetaCyc, so a group may be only a fragment of its pathway.

1. Acetyl-CoA carboxylase (ACCOAC), EC 6.4.1.2
   Acetyl-CoA + ATP + Bicarbonate => ADP + H+ + Malonyl-CoA + Phosphate  (cytosol)

2. Malonyl-CoA-ACP transacylase (MCOATA), EC 2.3.1.86
   Acyl carrier protein + Malonyl-CoA <=> CoA + Malonyl-[acyl-carrier protein]  (cytosol)
   Genes: WP_092755171.1 and WP_092755201.1

3. Fatty acid biosynthesis (n-C12:0) (C120SN)
   Acetoacetyl-ACP + 14 H+ + 4 Malonyl-[acyl-carrier protein] + 10 NADPH => 4 Acyl carrier protein + 4 CO2 + Dodecanoyl-ACP (n-C12:0ACP) + 5 H2O + 10 NADP+  (cytosol)

4. Acetyl-CoA ACP transacylase (ACOATA), EC 2.3.1.86
   Acyl carrier protein + Acetyl-CoA <=> Acetyl-ACP + CoA  (cytosol)
   Genes: WP_092755183.1 or (WP_092755174.1 and WP_092755201.1)

5. Beta-ketoacyl-ACP synthase (KAS14), EC 2.3.1.86
   Acetyl-ACP + H+ + Malonyl-[acyl-carrier protein] => Acyl carrier protein + Acetoacetyl-ACP + CO2  (cytosol)
   Genes: WP_092755183.1

6. Beta-ketoacyl-ACP synthase (2) (KAS15), EC 2.3.1.180
   Acetyl-CoA + H+ + Malonyl-[acyl-carrier protein] => Acetoacetyl-ACP + CO2 + CoA  (cytosol)
   Genes: WP_092755174.1 or WP_092755183.1

7. Malonyl-ACP decarboxylase (MACPD), EC 4.1.1.87
   H+ + Malonyl-[acyl-carrier protein] => Acetyl-ACP + CO2  (cytosol)
   Genes: WP_092755183.1

8. Acyl-CoA dehydrogenase (tetradecanoyl-CoA) (ACOAD6f), EC 1.3.99.3
   FAD + Tetradecanoyl-CoA (n-C14:0CoA) <=> FADH2 + Trans-Tetradec-2-enoyl-CoA  (cytosol)

9. 3-cis-2-trans-enoyl-CoA isomerase (CTECOAI6), EC 5.3.3.8
   Tetradecenoyl-CoA (n-C14:1CoA) <=> Trans-Tetradec-2-enoyl-CoA  (cytosol)
   Genes: WP_092752915.1

10. 3-cis-2-trans-enoyl-CoA isomerase (CTECOAI8), EC 5.3.3.8
   Octadecenoyl-CoA (n-C18:1CoA) <=> Trans-Octadec-2-enoyl-CoA  (cytosol)
   Genes: WP_092752915.1

11. 3-hydroxyacyl-CoA dehydrogenase (acetoacetyl-CoA) (HACD1), EC 1.1.1.35
   Acetoacetyl-CoA + H+ + NADH <=> (S)-3-Hydroxybutanoyl-CoA + NAD+  (cytosol)

12. 3-hydroxyacyl-CoA dehydrogenase (acetoacetyl-CoA) (HACD1i), EC 1.1.1.35
   (S)-3-Hydroxybutanoyl-CoA + NAD+ => Acetoacetyl-CoA + H+ + NADH  (cytosol)
   Genes: WP_092752915.1

13. 3-hydroxyacyl-CoA dehydrogenase (3-oxohexanoyl-CoA) (HACD2), EC 1.1.1.35
   3-Oxohexanoyl-CoA + H+ + NADH <=> (S)-3-Hydroxyhexanoyl-CoA + NAD+  (cytosol)

14. 3-hydroxyacyl-CoA dehydrogenase (3-oxohexanoyl-CoA) (HACD2i), EC 1.1.1.35
   (S)-3-Hydroxyhexanoyl-CoA + NAD+ => 3-Oxohexanoyl-CoA + H+ + NADH  (cytosol)
   Genes: WP_092752915.1

15. 3-hydroxyacyl-CoA dehydrogenase (3-oxooctanoyl-CoA) (HACD3), EC 1.1.1.35
   3-Oxooctanoyl-CoA + H+ + NADH <=> (S)-3-Hydroxyoctanoyl-CoA + NAD+  (cytosol)

16. 3-hydroxyacyl-CoA dehydrogenase (3-oxooctanoyl-CoA) (HACD3i), EC 1.1.1.35
   (S)-3-Hydroxyoctanoyl-CoA + NAD+ => 3-Oxooctanoyl-CoA + H+ + NADH  (cytosol)
   Genes: WP_092752915.1

17. 3-hydroxyacyl-CoA dehydrogenase (3-oxodecanoyl-CoA) (HACD4), EC 1.1.1.35
   3-Oxodecanoyl-CoA + H+ + NADH <=> (S)-3-Hydroxydecanoyl-CoA + NAD+  (cytosol)

18. 3-hydroxyacyl-CoA dehydrogenase (3-oxodecanoyl-CoA) (HACD4i), EC 1.1.1.35
   (S)-3-Hydroxydecanoyl-CoA + NAD+ => 3-Oxodecanoyl-CoA + H+ + NADH  (cytosol)
   Genes: WP_092752915.1

19. 3-hydroxyacyl-CoA dehydrogenase (3-oxododecanoyl-CoA) (HACD5), EC 1.1.1.35
   3-Oxododecanoyl-CoA + H+ + NADH <=> (S)-3-Hydroxydodecanoyl-CoA + NAD+  (cytosol)

20. 3-hydroxyacyl-CoA dehydrogenase (3-oxododecanoyl-CoA) (HACD5i), EC 1.1.1.35
   (S)-3-Hydroxydodecanoyl-CoA + NAD+ => 3-Oxododecanoyl-CoA + H+ + NADH  (cytosol)
   Genes: WP_092752915.1

21. 3-hydroxyacyl-CoA dehydrogenase (3-oxotetradecanoyl-CoA) (HACD6), EC 1.1.1.35
   3-Oxotetradecanoyl-CoA + H+ + NADH <=> (S)-3-Hydroxytetradecanoyl-CoA + NAD+  (cytosol)

22. 3-hydroxyacyl-CoA dehydrogenase (3-oxotetradecanoyl-CoA) (HACD6i), EC 1.1.1.35
   (S)-3-Hydroxytetradecanoyl-CoA + NAD+ => 3-Oxotetradecanoyl-CoA + H+ + NADH  (cytosol)
   Genes: WP_092752915.1

23. 3-hydroxyacyl-CoA dehydrogenase (3-oxohexadecanoyl-CoA) (HACD7), EC 1.1.1.35
   3-Oxohexadecanoyl-CoA + H+ + NADH <=> (S)-3-Hydroxyhexadecanoyl-CoA + NAD+  (cytosol)

24. 3-hydroxyacyl-CoA dehydrogenase (3-oxohexadecanoyl-CoA) (HACD7i), EC 1.1.1.35
   (S)-3-Hydroxyhexadecanoyl-CoA + NAD+ => 3-Oxohexadecanoyl-CoA + H+ + NADH  (cytosol)
   Genes: WP_092752915.1

25. 3-hydroxyacyl-CoA dehydrogenase (3-oxooctadecanoyl-CoA), peroxisomal (HACD8), EC 1.1.1.35
   3-Oxooctadecanoyl-CoA + H+ + NADH <=> (S)-3-Hydroxyoctadecanoyl-CoA + NAD+  (cytosol)

26. 3-hydroxyacyl-CoA dehydrogenase (3-oxooctadecanoyl-CoA) (HACD8i), EC 1.1.1.35
   (S)-3-Hydroxyoctadecanoyl-CoA + NAD+ => 3-Oxooctadecanoyl-CoA + H+ + NADH  (cytosol)
   Genes: WP_092752915.1

Genes: WP_092755183.1, WP_092755174.1, WP_092755201.1, WP_092752915.1, WP_092755171.1